# Riboflavin metabolism - Raphidiopsis curvata
KEGG pathway rcs00740
Organism: Raphidiopsis curvata (Prokaryotes > Bacteria > Cyanobacteriota > Raphidiopsis)
Genes are placed on KEGG's reference pathway by orthology. The organism may not use every step.
Class: Metabolism > Metabolism of cofactors and vitamins

Riboflavin biosynthesis, plants and bacteria, GTP => riboflavin/FMN/FAD (module M00125, partly present):
1) GTP => 2,5-Diamino-6-(5-phospho-D-ribosylamino)pyrimidin-4(3H)-one. GTP + 4 H2O <=> Formate + 2,5-Diamino-6-(5-phospho-D-ribosylamino)pyrimidin-4(3H)-one + 2 Orthophosphate (R00425, EC 3.5.4.25). Catalysed by 3,4-dihydroxy 2-butanone 4-phosphate synthase / GTP cyclohydrolase II: NIES932_11620.
2) 2,5-Diamino-6-(5-phospho-D-ribosylamino)pyrimidin-4(3H)-one => 5-Amino-6-(5'-phosphoribosylamino)uracil. 2,5-Diamino-6-(5-phospho-D-ribosylamino)pyrimidin-4(3H)-one + H2O <=> 5-Amino-6-(5'-phosphoribosylamino)uracil + Ammonia (R03459, EC 3.5.4.26). Catalysed by diaminohydroxyphosphoribosylaminopyrimidine deaminase / 5-amino-6-(5-phosphoribosylamino)uracil reductase: NIES932_18860.
3) 5-Amino-6-(5'-phosphoribosylamino)uracil => 5-Amino-6-(5'-phospho-D-ribitylamino)uracil. 5-Amino-6-(5'-phospho-D-ribitylamino)uracil + NADP+ <=> 5-Amino-6-(5'-phosphoribosylamino)uracil + NADPH + H+ (R03458, EC 1.1.1.193). Catalysed by diaminohydroxyphosphoribosylaminopyrimidine deaminase / 5-amino-6-(5-phosphoribosylamino)uracil reductase: NIES932_18860.
4) 5-Amino-6-(5'-phospho-D-ribitylamino)uracil => 5-Amino-6-(1-D-ribitylamino)uracil. Reaction R07280. No gene is listed for this step.
5) New starting compound: D-Ribulose 5-phosphate => L-3,4-Dihydroxybutan-2-one 4-phosphate. D-Ribulose 5-phosphate <=> L-3,4-Dihydroxybutan-2-one 4-phosphate + Formate (R07281, EC 4.1.99.12). Catalysed by 3,4-dihydroxy 2-butanone 4-phosphate synthase / GTP cyclohydrolase II: NIES932_11620.
6) 5-Amino-6-(1-D-ribitylamino)uracil + L-3,4-Dihydroxybutan-2-one 4-phosphate => 6,7-Dimethyl-8-(D-ribityl)lumazine. 5-Amino-6-(1-D-ribitylamino)uracil + L-3,4-Dihydroxybutan-2-one 4-phosphate <=> 6,7-Dimethyl-8-(D-ribityl)lumazine + 2 H2O + Orthophosphate (R04457, EC 2.5.1.78). Catalysed by 6,7-dimethyl-8-ribityllumazine synthase: NIES932_04360.
7) 6,7-Dimethyl-8-(D-ribityl)lumazine => Riboflavin. 2 6,7-Dimethyl-8-(D-ribityl)lumazine <=> Riboflavin + 5-Amino-6-(1-D-ribitylamino)uracil (R00066, EC 2.5.1.9). Catalysed by riboflavin synthase: NIES932_00290.
8) Riboflavin => FMN. ATP + Riboflavin <=> ADP + FMN (R00549, EC 2.7.1.26). Catalysed by riboflavin kinase / FMN adenylyltransferase: NIES932_20570.
9) FMN => FAD. ATP + FMN <=> Diphosphate + FAD (R00161, EC 2.7.7.2). Catalysed by riboflavin kinase / FMN adenylyltransferase: NIES932_20570.

Further reactions:
Dimethylallyl phosphate + Reduced FMN => Prenylated FMNH2. Dimethylallyl phosphate + Reduced FMN <=> Prenylated FMNH2 + Orthophosphate (R11225, EC 2.5.1.129). Catalysed by flavin prenyltransferase: NIES932_17520.
FMN => Reduced FMN. Reduced FMN + NADP+ <=> FMN + NADPH + H+ (R05706, EC 1.5.1.38). Catalysed by FMN reductase: NIES932_26550.
Dimethylallyl diphosphate => Dimethylallyl phosphate. Dimethylallyl diphosphate + H2O <=> Dimethylallyl phosphate + Orthophosphate (R12896, EC 3.6.1.-). Catalysed by ADP-ribose diphosphatase: NIES932_06210.
